Organism: Neoaquamicrobium microcysteis. Proteins placed by automatic annotation (unreviewed entries).

Sub-pathway: 7,8-dihydroneopterin triphosphate from GTP
Step 1 of 1: GTP cyclohydrolase I (EC 3.5.4.16). Genes: folE (FY036_16490, A0A5D4GSR6)
  GTP + H2O = 7,8-dihydroneopterin 3'-triphosphate + formate + H(+) [RHEA:17473]

Pathway: 7,8-dihydroneopterin triphosphate biosynthesis (cofactor biosynthesis) in Neoaquamicrobium microcysteis.
